Starch and sucrose metabolism in Peptacetobacter hominis
Subsystem of 2518162.3 (emmamglass/ProbioticsAndWomensHealth), a genome-scale metabolic model of Peptacetobacter hominis. It holds 6 reactions and 5 genes.
The model file names no subsystems; reactions are grouped by the subsystem or pathway that their identifiers have in BiGG, VMH, KEGG or MetaCyc, so a group may be only a fragment of its pathway.
The model names genes by KEGG entries, such as let:O77CONTIG1_04657. These are probably homologs, not this organism's own genes.

1. 1,4-alpha-D-Glucan:orthophosphate alpha-D-glucosyltransferase, EC 2.4.1.1
   Glucose-1-phosphate + Amylose ⇌ Starch + Phosphate  (cytosol)
   Genes: let:O77CONTIG1_04657

2. beta-D-Glucose 1-phosphate 1,6-phosphomutase, EC 5.4.2.6
   beta-D-Glucose 1-phosphate ⇌ beta-D-Glucose 6-phosphate  (cytosol)
   Genes: ega:AL523_01435 or cbei:LF65_01915

3. rxn11965, EC 2.7.1.69
   TRHL + Protein N-pros-phosphohistidine ⇌ Trehalose 6-phosphate + Protein histidine  (cytosol)
   Genes: phx:KGNDJEFE_00644

4. Protein-N(pai)-phosphohistidine:sugar N(pai)-phosphotransferase, EC 2.7.1.69
   Maltose + Protein N-pros-phosphohistidine ⇌ maltose-6-phosphate + Protein histidine  (cytosol)
   Genes: phx:KGNDJEFE_00644

5. D-Glucoside glucohydrolase, EC 3.2.1.21
   D-Glucoside + H2O ⇌ ROH + D-Glucose  (cytosol)
   Genes: now:GBF35_11770

6. Cellobiose Glucohydrolase, EC 3.2.1.21
   CELB + H2O ⇌ 2 beta-D-Glucose  (cytosol)
   Genes: now:GBF35_11770

Genes: let:O77CONTIG1_04657, ega:AL523_01435, cbei:LF65_01915, phx:KGNDJEFE_00644, now:GBF35_11770